# Polyketide sugar unit biosynthesis - Methylibium sp. Pch-M
KEGG pathway metp00523
Organism: Methylibium sp. Pch-M (Prokaryotes > Bacteria > Betaproteobacteria > Methylibium)
Projected from a reference pathway through KEGG orthologs, so not all of it need apply to this organism.
Class: Metabolism > Metabolism of terpenoids and polyketides

dTDP-L-Rha biosynthesis, Glc-1P => dTDP-L-Rha (module M00793, complete in this genome):
(1) D-Glucose 1-phosphate => dTDP-glucose. dTTP + D-Glucose 1-phosphate <=> Diphosphate + dTDP-glucose (R02328, EC 2.7.7.24). Catalysed by glucose-1-phosphate thymidylyltransferase: rfbA (C1M51_12260).
(2) dTDP-glucose => dTDP-4-oxo-6-deoxy-D-glucose. dTDP-glucose <=> dTDP-4-oxo-6-deoxy-D-glucose + H2O (R06513, EC 4.2.1.46). Catalysed by dTDP-glucose 4,6-dehydratase: rfbB (C1M51_12270).
(3) dTDP-4-oxo-6-deoxy-D-glucose <=> dTDP-4-dehydro-beta-L-rhamnose (R06514, EC 5.1.3.13). Catalysed by dTDP-4-dehydrorhamnose 3,5-epimerase: rfbC (C1M51_12255).
(4) dTDP-4-dehydro-beta-L-rhamnose => dTDP-L-rhamnose. dTDP-L-rhamnose + NADP+ <=> dTDP-4-dehydro-beta-L-rhamnose + NADPH + H+ (R02777, EC 1.1.1.133). Catalysed by dTDP-4-dehydrorhamnose reductase: C1M51_12265.

Compounds on the reference map, across all species:
D-Glucose 1-phosphate; dTDP-4-dehydro-beta-L-rhamnose; dTDP-glucose; dTDP-6-deoxy-beta-L-talose; dTDP-L-rhamnose; dTDP-4-amino-4,6-dideoxy-D-glucose; dTDP-D-glucuronate; dTDP-3,4-dioxo-2,6-dideoxy-D-glucose; dTDP-D-fucose; dTDP-4-dimethylamino-4,6-dideoxy-5-C-methyl-D-allose; dTDP-4-oxo-5-C-methyl-L-rhamnose; dTDP-4-amino-4,6-dideoxy-5-C-methyl-D-allose; dTDP-4-oxo-6-deoxy-D-glucose; dTDP-3-oxo-6-deoxy-D-glucose; dTDP-3-oxo-4,6-dideoxy-D-glucose; dTDP-3-amino-3,4,6-trideoxy-D-glucose; dTDP-D-desosamine; dTDP-6-deoxy-D-allose; dTDP-3-methyl-4-oxo-2,6-dideoxy-L-allose; dTDP-L-mycarose; Maltol; dTDP-L-megosamine; dTDP-L-olivose; dTDP-L-oleandrose; dTDP-4-oxo-2,6-dideoxy-D-glucose; dTDP-3-amino-3,6-dideoxy-D-glucose; dTDP-4-oxo-6-deoxy-D-allose; dTDP-4-oxo-2,6-dideoxy-L-mannose; dTDP-4-oxo-2,6-dideoxy-D-allose; dTDP-D-mycaminose; dTDP-3-amino-2,3,6-trideoxy-4-keto-D-glucose; dTDP-5-dimethyl-L-lyxose; dTDP-3-oxo-2,6-dideoxy-D-glucose; dTDP-2,6-dideoxy-D-kanosamine; dTDP-D-angolosamine; dTDP-4-oxo-2,3,6-trideoxy-D-glucose; dTDP-4-amino-2,3,4,6-tetradeoxy-D-glucose; dTDP-D-forosamine; dTDP-3-methyl-4-oxo-2,6-dideoxy-D-glucose; dTDP-3-amino-3,6-dideoxy-alpha-D-galactopyranose; dTDP-3-dimethylamino-3,6-dideoxy-alpha-D-galactopyranose; dTDP-3-dehydro-6-deoxy-alpha-D-galactopyranose; dTDP-3-acetamido-3,6-dideoxy-alpha-D-galactopyranose; dTDP-alpha-D-fucofuranose; dTDP-3-O-methyl-4-oxo-2,6-dideoxy-L-mannose; dTDP-3-N,N-dimethylamino-2,3,6-trideoxy-4-keto-D-glucose; dTDP-3-N,N-dimethylamino-4-oxo-2,3,6-trideoxy-L-allose; dTDP-4-hydroxyamino-4,6-dideoxy-alpha-D-glucose; dTDP-4-deoxy-4-thio-alpha-D-digitoxose; dTDP-3-O-methyl-beta-L-rhamnose; dTDP-4-oxo-alpha-D-xylose; dTDP-4-oxo-2-deoxy-alpha-D-pentos-2-ene; dTDP-4-oxo-2-deoxy-beta-L-xylose; dTDP-4-amino-2,4-dideoxy-beta-L-xylose; dTDP-4-methylamino-2,4-dideoxy-beta-L-xylose; dTDP-4-ethylamino-3-O-methyl-2,4-dideoxy-L-threo-pentopyranose; dTDP-3-methyl-4-oxo-alpha-D-ribopyranose; dTDP-madurosamine

Modules complete in this genome:
- dTDP-L-Rha biosynthesis, Glc-1P => dTDP-L-Rha (M00793)

Related pathways:
- Novobiocin biosynthesis; Amino sugar and nucleotide sugar metabolism; Streptomycin biosynthesis
